L-arabinose degradation via L-ribulose in Cohnella candida

Class: Carbohydrate degradation. Proteins placed by automatic annotation (unreviewed entries).

Sub-pathway: D-xylulose 5-phosphate from L-arabinose (bacterial route)
Step 1 of 3: L-arabinose isomerase (EC 5.3.1.4). Genes: araA (EAV92_02705, A0A3G3JUQ1)
  beta-L-arabinopyranose = L-ribulose [RHEA:14821]
Step 2 of 3: ribulokinase (EC 2.7.1.16). Genes: araB (EAV92_13415, A0A3G3K037)
  L-ribulose + ATP = L-ribulose 5-phosphate + ADP + H(+) [RHEA:22072]
  D-ribulose + ATP = D-ribulose 5-phosphate + ADP + H(+) [RHEA:17601]
